A KEGG organism pathway
Organism: Actinoalloteichus hymeniacidonis (Prokaryotes > Bacteria > Actinomycetota > Actinoalloteichus)
Projected from a reference pathway through KEGG orthologs, so not all of it need apply to this organism.

Reactions
  Propenoyl-CoA <=> 3-Hydroxypropionyl-CoA. 3-Hydroxypropionyl-CoA <=> Propenoyl-CoA + H2O (R03045, EC 4.2.1.17). Catalysed by enoyl-CoA hydratase: TL08_06610.
  beta-Alanine <=> 3-Oxopropanoate. beta-Alanine + 2-Oxoglutarate <=> 3-Oxopropanoate + L-Glutamate (R00908, EC 2.6.1.19). Catalysed by 4-aminobutyrate aminotransferase: TL08_10990.
  beta-Alanine => Pantothenate. ATP + (R)-Pantoate + beta-Alanine <=> AMP + Diphosphate + Pantothenate (R02473, EC 6.3.2.1). Catalysed by pantoate--beta-alanine ligase: TL08_01715.
  L-Aspartate => beta-Alanine. L-Aspartate <=> beta-Alanine + CO2 (R00489, EC 4.1.1.11, 4.1.1.15). Catalysed by aspartate 1-decarboxylase: TL08_01720; glutamate decarboxylase: TL08_13370.
  3-Ureidopropionate <=> beta-Alanine. 3-Ureidopropionate + H2O <=> beta-Alanine + CO2 + Ammonia (R00905, EC 3.5.1.6). Catalysed by beta-ureidopropionase / N-carbamoyl-L-amino-acid hydrolase: TL08_23050.
  3-Aminopropanal => beta-Alanine. 3-Aminopropanal + NAD+ + H2O <=> beta-Alanine + NADH + H+ (R00904, EC 1.2.1.3). Catalysed by aldehyde dehydrogenase (NAD+): TL08_07930, TL08_24300.
  4-Aminobutyraldehyde => 4-Aminobutanoate. 4-Aminobutyraldehyde + NAD+ + H2O <=> 4-Aminobutanoate + NADH + H+ (R02549, EC 1.2.1.3). Catalysed by aldehyde dehydrogenase (NAD+): TL08_07930, TL08_24300.

This pathway is beta-Alanine metabolism - Actinoalloteichus hymeniacidonis.
KEGG pathway ahm00410
Class: Metabolism > Metabolism of other amino acids
